Pathway: Apoptosis - multiple species - Siniperca chuatsi (mandarin fish)
KEGG pathway schu04215
Organism: Siniperca chuatsi (mandarin fish) (Eukaryotes > Animals > Fishes > other Teleostei)
Genes are placed on KEGG's reference pathway by orthology. The organism may not use every step.
Class: Cellular Processes > Cell growth and death

## Interactions and regulation (reference wiring, genes placed by orthology)
- tnfrsf1a/si:ch211-112c15.8 activates fadd.
- fadd activates casp10/casp8/122886613 [CASP8].
- casp10/casp8/122886613 [CASP8] activates casp7/122865138 [CASP7]/122865510 [CASP7].
- bida/bcl2l11 inhibits bcl2b group (bcl2b, bcl2l1, 122866503 [BCL2], 122887336 [BCL2L1]).
- bcl2b group inhibits 122862992 [BAX]/122868367 [BAX]/zgc:153993.
- diabloa/122879046 [DIABLO] inhibits birc2 group (birc2, xiap, birc5a, birc5b).
- birc2 group inhibits casp9, casp7/122865138 [CASP7]/122865510 [CASP7] and casp3a/122879777 [CASP3].
- casp9 activates casp7/122865138 [CASP7]/122865510 [CASP7] and casp3a/122879777 [CASP3].
- 122861507 [HTRA2] inhibits birc2 group.
- septin4b/septin4a inhibits birc2 group.
- 122884087 [CYC]/122884088 [CYC]/122885212 [CYC] activates apaf1.
- apaf1 activates casp9.
- mapk10 group (mapk10, mapk8b, mapk9, mapk8a) indirectly activates apaf1.
- birc7 inhibits casp7/122865138 [CASP7]/122865510 [CASP7].
- ngfrb/ngfra/nradd activates fadd.

## Genes
- apaf1 (122871400): apoptotic protease-activating factor 1 isoform X1 [K02084]
- 122862992: apoptosis regulator BAX-like isoform X1 [K02159]
- 122868367: apoptosis regulator BAX-like [K02159]
- zgc:153993 (122876431): apoptosis regulator BAX [K02159]
- 122866503: apoptosis regulator Bcl-2-like [K02161]
- bcl2b (122887137): apoptosis regulator Bcl-2 [K02161]
- casp3a (122873701): caspase-3a [K02187; EC 3.4.22.56]
- 122879777: caspase 3 [K02187; EC 3.4.22.56]
- fadd (122876412): protein FADD [K02373]
- boka (122877550): Bcl-2-related ovarian killer protein [K02561]
- 122886369: Bcl-2-related ovarian killer protein [K02561]
- ngfrb (122867751): nerve growth factor receptor b [K02583]
- ngfra (122869189): tumor necrosis factor receptor superfamily member 16 [K02583]
- nradd (122881332): death domain-containing membrane protein NRADD isoform X1 [K02583]
- tnfrsf1a (122882056): tumor necrosis factor receptor superfamily member 1A isoform X1 [K03158]
- si:ch211-112c15.8 (122883787): tumor necrosis factor receptor superfamily member 1A [K03158]
- 122865138: caspase 7 [K04397; EC 3.4.22.60]
- 122865510: caspase 7 [K04397; EC 3.4.22.60]
- casp7 (122867206): caspase-7 isoform X1 [K04397; EC 3.4.22.60]
- casp10 (122885921): caspase-8 [K04398; EC 3.4.22.61]
- casp8 (122886611): caspase-8 isoform X1 [K04398; EC 3.4.22.61]
- 122886613: caspase 8 [K04398; EC 3.4.22.61]
- casp9 (122882972): caspase-9 [K04399; EC 3.4.22.62]
- mapk10 (122865666): mitogen-activated protein kinase 10 isoform X1 [K04440; EC 2.7.11.24]
- mapk8b (122867451): mitogen-activated protein kinase 8 isoform X1 [K04440; EC 2.7.11.24]
- mapk9 (122880393): mitogen-activated protein kinase 9 isoform X1 [K04440; EC 2.7.11.24]
- mapk8a (122883942): mitogen-activated protein kinase 8 isoform X1 [K04440; EC 2.7.11.24]
- bcl2l1 (122883257): bcl-2-like protein 1 [K04570]
- 122887336: bcl-2-like protein 1 [K04570]
- xiap (122880699): E3 ubiquitin-protein ligase XIAP [K04725; EC 2.3.2.27]
- bida (122874918): BH3 interacting domain death agonist [K04726]
- becn1 (122867199): beclin [K08334]
- 122861507: HtrA serine peptidase 2 [K08669; EC 3.4.21.108]
- birc5a (122867699): baculoviral IAP repeat-containing protein 5a [K08731]
- birc5b (122883037): baculoviral IAP repeat-containing protein 5b [K08731]
- 122884087: cytochrome c [K08738]
- 122884088: cytochrome c [K08738]
- 122885212: cytochrome c [K08738]
- 122879046: diablo [K10522]
- diabloa (122879315): diablo, IAP-binding mitochondrial protein a isoform X1 [K10522]
- birc6 (122884905): baculoviral IAP repeat-containing protein 6 isoform X1 [K10586; EC 2.3.2.23]
- birc2 (122888220): baculoviral IAP repeat-containing protein 2 isoform X1 [K16060]
- birc7 (122883305): baculoviral IAP repeat-containing protein 7 [K16061]
- bcl2l11 (122884174): bcl-2-like protein 11 isoform X1 [K16341]
- septin4b (122878813): septin 4b isoform X1 [K16943]
- septin4a (122888878): septin 4a isoform X1 [K16943]
